# Protein translocation > mitochondrion > inner mitochondrion membrane TIM translocation system > phosphatase component Tim50

Organism: Arabidopsis thaliana
Source: MapMan bin assignment (PLAZA 5.0)

Genes assigned to this bin (1):
- TIM50 (Haloacid dehalogenase-like hydrolase (HAD) superfamily protein)

Identifier: 23.2.3.7
Parent bin: Protein translocation > mitochondrion > inner mitochondrion membrane TIM translocation system
